# Vitamin B6 metabolism - Molothrus aeneus (bronzed cowbird)
KEGG pathway maen00750
Organism: Molothrus aeneus (bronzed cowbird) (Eukaryotes > Animals > Birds > Passeriformes)
Projected from a reference pathway through KEGG orthologs, so not all of it need apply to this organism.
Only part of this genome's gene assignments is listed here.
Class: Metabolism > Metabolism of cofactors and vitamins

Reactions:
2-Oxo-3-hydroxy-4-phosphobutanoate <=> O-Phospho-4-hydroxy-L-threonine. O-Phospho-4-hydroxy-L-threonine + 2-Oxoglutarate <=> 2-Oxo-3-hydroxy-4-phosphobutanoate + L-Glutamate (R05085, EC 2.6.1.52). Catalysed by phosphoserine aminotransferase: PSAT1 (136568933).
Pyridoxal phosphate => Pyridoxal. Pyridoxal phosphate + H2O <=> Pyridoxal + Orthophosphate (R00173, EC 3.1.3.74). Catalysed by pyridoxal phosphatase: PDXP (136556466); pyridoxal phosphate phosphatase PHOSPHO2: PHOSPHO2 (136559061).
Pyridoxal => 4-Pyridoxate. Pyridoxal + Oxygen + H2O <=> 4-Pyridoxate + Hydrogen peroxide (R01709, EC 1.2.3.1). Catalysed by aldehyde oxidase: AOX1 (136558715).
Pyridoxine phosphate => Pyridoxine. Pyridoxine + Orthophosphate <=> Pyridoxine phosphate + H2O (R01911, EC 3.1.3.74). Catalysed by pyridoxal phosphatase: PDXP; pyridoxal phosphate phosphatase PHOSPHO2: PHOSPHO2.
Pyridoxamine phosphate => Pyridoxamine. Pyridoxamine + Orthophosphate <=> Pyridoxamine phosphate + H2O (R02494, EC 3.1.3.74). Catalysed by pyridoxal phosphatase: PDXP; pyridoxal phosphate phosphatase PHOSPHO2: PHOSPHO2.
